Organism: Eucalyptus grandis
Source: MapMan bin assignment (PLAZA 5.0)

Genes assigned to this bin (1):
- LOC104422776 (26S proteasome non-ATPase regulatory subunit 4 homolog)

MapMan bin: Protein homeostasis > ubiquitin-proteasome system > 26S proteasome > 19S regulatory particle > non-ATPase components > regulatory component RPN10
Identifier: 19.2.5.2.2.9
Parent bin: Protein homeostasis > ubiquitin-proteasome system > 26S proteasome > 19S regulatory particle > non-ATPase components
